MapMan bin: DNA damage response > photoreactivation > class II photolyase (PHR1)
Species: Oryza sativa Japonica Group
Database: MapMan bin assignment (MapMan store resource 541)
Identifier: 14.9.2
Parent bin: DNA damage response > photoreactivation

Genes assigned to this bin (1):
- LOC9272017 (deoxyribodipyrimidine photo-lyase-like)
